Organism: Setaria italica
Source: MapMan bin assignment (PLAZA 5.0)

Genes assigned to this bin (1):
- Seita.7G160000

MapMan bin: Cell cycle organisation > organellar DNA replication > genome stability maintenance > regulatory factor (MSH1)
Identifier: 13.5.8.5
Parent bin: Cell cycle organisation > organellar DNA replication > genome stability maintenance
